One subsystem of EMBL GEMs Marinomonas aquimarina CECT 5080, a genome-scale metabolic model of Marinomonas aquimarina CECT 5080: 7 reactions and 7 genes.
The model file names no subsystems; reactions are grouped by the subsystem or pathway that their identifiers have in BiGG, VMH, KEGG or MetaCyc, so a group may be only a fragment of its pathway.

1. Isocitrate lyase, EC 4.1.3.1
   Isocitrate → Glyoxylate + Succinate  (cytosol)
   Genes: WP_067211852.1

2. Malate synthase, EC 2.3.3.9
   Acetyl-CoA + Glyoxylate + H2O → CoA + H+ + L-Malate  (cytosol)
   Genes: WP_067211848.1

3. Malic enzyme (NAD), EC 1.1.1.39
   L-Malate + NAD+ → CO2 + NADH + Pyruvate  (cytosol)
   Genes: WP_067210385.1

4. Inorganic diphosphatase, EC 3.6.1.1
   H2O + Diphosphate → H+ + 2 Phosphate  (cytosol)
   Genes: WP_055463314.1 or WP_067212638.1

5. Inorganic triphosphatase, EC 3.6.1.25
   H2O + Inorganic triphosphate → H+ + Phosphate + Diphosphate  (cytosol)
   Genes: WP_067212638.1

6. Phosphoenolpyruvate carboxylase, EC 4.1.1.31
   CO2 + H2O + Phosphoenolpyruvate → H+ + Oxaloacetate + Phosphate  (cytosol)
   Genes: WP_067212234.1

7. Phosphoenolpyruvate carboxykinase, EC 4.1.1.49
   ATP + Oxaloacetate → ADP + CO2 + Phosphoenolpyruvate  (cytosol)
   Genes: WP_067204205.1

Subsystem: Anaplerotic Reactions